A KEGG organism pathway
Organism: Artibeus jamaicensis (Jamaican fruit-eating bat) (Eukaryotes > Animals > Mammals > Chiroptera)
The steps and any description are KEGG's general ones. This genome's genes are matched to them by orthology.

Reactions
cis-4-Hydroxy-D-proline => 1-Pyrroline-4-hydroxy-2-carboxylate. cis-4-Hydroxy-D-proline + Oxygen <=> 1-Pyrroline-4-hydroxy-2-carboxylate + Hydrogen peroxide (R04221, EC 1.4.3.3). Catalysed by D-amino-acid oxidase: DAO (119057430).
D-Ornithine => 5-Amino-2-oxopentanoic acid. D-Ornithine + H2O + Oxygen <=> 5-Amino-2-oxopentanoic acid + Ammonia + Hydrogen peroxide (R02457, EC 1.4.3.3). Catalysed by D-amino-acid oxidase: DAO.
D-Arginine => 5-Guanidino-2-oxopentanoate. D-Arginine + H2O + Oxygen <=> 5-Guanidino-2-oxopentanoate + Ammonia + Hydrogen peroxide (R02923, EC 1.4.3.3). Catalysed by D-amino-acid oxidase: DAO.
D-Aspartate => Oxaloacetate. D-Aspartate + H2O + Oxygen <=> Oxaloacetate + Ammonia + Hydrogen peroxide (R00359, EC 1.4.3.1). Catalysed by D-aspartate oxidase: DDO (119059431).
D-Glutamine => D-Glutamate. D-Glutamine + H2O <=> D-Glutamate + Ammonia (R01579, EC 3.5.1.2). Catalysed by glutaminase: GLS2 (119040311), GLS (119062094).
D-Glutamate => 5-Oxo-D-proline. D-Glutamate <=> 5-Oxo-D-proline + H2O (R01583, EC 4.2.1.48). Catalysed by D-glutamate cyclase: DGLUCY (119037910).
L-Serine <=> D-Serine (R00589, EC 5.1.1.18). Catalysed by serine racemase: SRR (119040672).
D-Proline => 1-Pyrroline-2-carboxylate. D-Proline + Oxygen <=> 1-Pyrroline-2-carboxylate + Hydrogen peroxide (R02894, EC 1.4.3.3). Catalysed by D-amino-acid oxidase: DAO.

This pathway is D-Amino acid metabolism - Artibeus jamaicensis (Jamaican fruit-eating bat).
KEGG pathway ajm00470
Class: Metabolism > Metabolism of other amino acids
